Target: Rpl17
Organism: Rattus norvegicus (translated from human by orthology)
Identifier: P24049
Protein name: Large ribosomal subunit protein uL22

Regulation collected from pathway and interaction resources:
1. Signalling regulators without a cited paper, each acts on Rpl17: A0A0G2K8Y1, A6HJQ8 [PhosphoPoint]
2. Foxp3 regulates transcription of Rpl17 [HTRIdb; PMID 20554955]
3. Binding partners, no direction known: Snupn [HPRD, SPIKE; PMID 16169070, 17145710]